Organism: Phytophthora infestans T30-4. Proteins placed by automatic annotation (unreviewed entries).

Sub-pathway: acetoacetyl-CoA from succinyl-CoA
Step 1 of 1: 3-oxoacid CoA-transferase (EC 2.8.3.5). Genes: PITG_21128 (D0P384)
  a 3-oxo acid + succinyl-CoA = a 3-oxoacyl-CoA + succinate [RHEA:24564]

Pathway: succinyl-CoA degradation (ketone metabolism) in Phytophthora infestans T30-4.
